Organism: Pseudoduganella armeniaca. Proteins placed by automatic annotation (unreviewed entries).

Sub-pathway: (S)-tetrahydrodipicolinate from L-aspartate
Step 1 of 4: aspartate kinase (EC 2.7.2.4). Genes: C9I28_12440 (A0A2R4C9V9)
  L-aspartate + ATP = 4-phospho-L-aspartate + ADP [RHEA:23776]
Step 2 of 4: aspartate-semialdehyde dehydrogenase (EC 1.2.1.11). Genes: asd (C9I28_21850, A0A2R4CEC9)
  L-aspartate 4-semialdehyde + phosphate + NADP(+) = 4-phospho-L-aspartate + NADPH + H(+) [RHEA:24284]
Step 3 of 4: 4-hydroxy-tetrahydrodipicolinate synthase (EC 4.3.3.7). Genes: dapA (C9I28_22110, A0A2R4CEH4)
  L-aspartate 4-semialdehyde + pyruvate = (2S,4S)-4-hydroxy-2,3,4,5-tetrahydrodipicolinate + H2O + H(+) [RHEA:34171]
Step 4 of 4: 4-hydroxy-tetrahydrodipicolinate reductase (EC 1.17.1.8). Genes: dapB (C9I28_03735, A0A2R4C5P9)
  (S)-2,3,4,5-tetrahydrodipicolinate + NADP(+) + H2O = (2S,4S)-4-hydroxy-2,3,4,5-tetrahydrodipicolinate + NADPH + H(+) [RHEA:35331]
  (S)-2,3,4,5-tetrahydrodipicolinate + NAD(+) + H2O = (2S,4S)-4-hydroxy-2,3,4,5-tetrahydrodipicolinate + NADH + H(+) [RHEA:35323]

Sub-pathway: LL-2,6-diaminopimelate from (S)-tetrahydrodipicolinate (succinylase route)
Step 1 of 3: 2,3,4,5-tetrahydropyridine-2,6-dicarboxylate N-succinyltransferase (EC 2.3.1.117). Genes: dapD (C9I28_20095, A0A2R4CDI7)
  (S)-2,3,4,5-tetrahydrodipicolinate + succinyl-CoA + H2O = (S)-2-succinylamino-6-oxoheptanedioate + CoA [RHEA:17325]
Step 3 of 3: succinyl-diaminopimelate desuccinylase (EC 3.5.1.18). Genes: C9I28_07700 (A0A2R4C7L3), dapE (C9I28_20110, A0A2R4CDQ1)
  N-succinyl-(2S,6S)-2,6-diaminopimelate + H2O = (2S,6S)-2,6-diaminopimelate + succinate [RHEA:22608]

Sub-pathway: DL-2,6-diaminopimelate from LL-2,6-diaminopimelate
Step 1 of 1: diaminopimelate epimerase (EC 5.1.1.7). Genes: dapF (C9I28_27040, A0A2R4CGZ3)
  (2S,6S)-2,6-diaminopimelate = meso-2,6-diaminopimelate [RHEA:15393]

Sub-pathway: L-lysine from DL-2,6-diaminopimelate
Step 1 of 1: diaminopimelate decarboxylase (EC 4.1.1.20). Genes: lysA (C9I28_26180, A0A2R4CGY0)
  meso-2,6-diaminopimelate + H(+) = L-lysine + CO2 [RHEA:15101]

Pathway: L-lysine biosynthesis via DAP pathway (amino-acid biosynthesis) in Pseudoduganella armeniaca.
